Organism: Lunatimonas lonarensis. Proteins placed by automatic annotation (unreviewed entries).

Sub-pathway: S-adenosyl-L-methionine from L-methionine
Step 1 of 1: methionine adenosyltransferase (EC 2.5.1.6). Genes: metK (ADIS_0771, R7ZXZ6)
  L-methionine + ATP + H2O = S-adenosyl-L-methionine + phosphate + diphosphate [RHEA:21080]

Pathway: S-adenosyl-L-methionine biosynthesis (amino-acid biosynthesis) in Lunatimonas lonarensis.
